ecModel_batch (Yeast-Species-GEMs, ec_Saccharomyces_cerevisiae_GEM): Sesquiterpenoid and triterpenoid biosynthesis
Organism: Saccharomyces cerevisiae S288C
3 reactions and 2 genes.

reaction | equation | compartment | EC | gene rule | PMID
r_1010No1: squalene epoxidase (NAD) (No1) | H+ [endoplasmic reticulum] + NADH [endoplasmic reticulum] + oxygen [endoplasmic reticulum] + squalene [endoplasmic reticulum] + 0.003655 prot_P32476 [cytoplasm] => (S)-2,3-epoxysqualene [endoplasmic reticulum] + H2O [endoplasmic reticulum] + NAD [endoplasmic reticulum] | several | - | ERG1 [YGR175C] | -
r_1011No1: squalene epoxidase (NADP) (No1) | H+ [endoplasmic reticulum] + NADPH [endoplasmic reticulum] + oxygen [endoplasmic reticulum] + squalene [endoplasmic reticulum] + 0.003655 prot_P32476 [cytoplasm] => (S)-2,3-epoxysqualene [endoplasmic reticulum] + H2O [endoplasmic reticulum] + NADP(+) [endoplasmic reticulum] | several | - | ERG1 [YGR175C] | -
r_1012No1: squalene synthase (No1) | 2 farnesyl diphosphate + H+ + NADPH + 0.00016835 prot_P29704 => 2 diphosphate + NADP(+) + squalene | cytoplasm | - | ERG9 [YHR190W] | -